Pathway: Sesquiterpenoid and triterpenoid biosynthesis - Bradyrhizobium sediminis
KEGG pathway bsei00909
Organism: Bradyrhizobium sediminis (Prokaryotes > Bacteria > Alphaproteobacteria > Bradyrhizobium)
Projected from a reference pathway through KEGG orthologs, so not all of it need apply to this organism.
Only part of this genome's gene assignments is listed here.
Class: Metabolism > Metabolism of terpenoids and polyketides

Sesquiterpenoids (C15 terpenoids) are a group of terpenoids consisting of three isoprene units. They are derive from farnesyl diphosphate (FPP) and can be cyclized to produce various skeletal structures. Sesquiterpenoid biosynthesis begins with the loss of diphosphate from FPP under the action of sesquiterpene synthesis enzymes, generating an allylic cation that is highly susceptible to intramolecular attacks. Cyclization of the farnesyl cation may take place onto either of the remaining double bonds with the result that 6-, 10-, or 11-membered rings may be formed. Many sesquiterpenoids have been isolated from plants, fungi, marine organisms, and Streptomyces species. This map shows a few examples of acyclic and cyclic sesquiterpenoids.

## Reactions
* Squalene <=> Diploptene (R07322, EC 5.4.99.17). Catalysed by squalene-hopene/tetraprenyl-beta-curcumene cyclase: shc (KMZ68_09720).
* Squalene => Diplopterol. Squalene + H2O <=> Diplopterol (R07323, EC 4.2.1.129). Catalysed by squalene-hopene/tetraprenyl-beta-curcumene cyclase: shc.
